A KEGG organism pathway
Organism: Streptococcus lutetiensis (Prokaryotes > Bacteria > Bacilli > Streptococcus)
Projected from a reference pathway through KEGG orthologs, so not all of it need apply to this organism.

Reaction sequence 1:
1) Oxaloacetate + Acetyl-CoA <=> Citrate. Citrate + CoA <=> Acetyl-CoA + H2O + Oxaloacetate (R00351, EC 2.3.3.5). Catalysed by 2-methylcitrate synthase: KE3_0654.
2) Citrate <=> Isocitrate. Citrate <=> cis-Aconitate + H2O (R01325, EC 4.2.1.3). Catalysed by aconitate hydratase A / 2-methylisocitrate dehydratase: KE3_0653. Then: Isocitrate <=> cis-Aconitate + H2O (R01900, EC 4.2.1.3). Catalysed by aconitate hydratase A / 2-methylisocitrate dehydratase: KE3_0653. Alternatively: Citrate <=> Isocitrate (R01324, EC 4.2.1.3). Catalysed by aconitate hydratase A / 2-methylisocitrate dehydratase: KE3_0653.
3) Isocitrate => 2-Oxoglutarate. Isocitrate + NADP+ <=> Oxalosuccinate + NADPH + H+ (R01899, EC 1.1.1.42). Catalysed by isocitrate dehydrogenase: KE3_0655. Then: Oxalosuccinate <=> 2-Oxoglutarate + CO2 (R00268, EC 1.1.1.42). Catalysed by isocitrate dehydrogenase: KE3_0655. Alternatively: Isocitrate + NADP+ <=> 2-Oxoglutarate + CO2 + NADPH + H+ (R00267, EC 1.1.1.42). Catalysed by isocitrate dehydrogenase: KE3_0655.

Reaction sequence 2:
1) Pyruvate + Thiamin diphosphate => 2-(alpha-Hydroxyethyl)thiamine diphosphate. Pyruvate + Thiamin diphosphate <=> 2-(alpha-Hydroxyethyl)thiamine diphosphate + CO2 (R00014, EC 1.2.4.1). Catalysed by pyruvate dehydrogenase E1 component subunit alpha: KE3_0910; pyruvate dehydrogenase E1 component subunit beta: KE3_0911.
2) 2-(alpha-Hydroxyethyl)thiamine diphosphate + Enzyme N6-(lipoyl)lysine <=> [Dihydrolipoyllysine-residue acetyltransferase] S-acetyldihydrolipoyllysine + Thiamin diphosphate (R03270, EC 1.2.4.1). Catalysed by pyruvate dehydrogenase E1 component subunit alpha: KE3_0910; pyruvate dehydrogenase E1 component subunit beta: KE3_0911.
3) [Dihydrolipoyllysine-residue acetyltransferase] S-acetyldihydrolipoyllysine <=> Acetyl-CoA + Enzyme N6-(dihydrolipoyl)lysine. Acetyl-CoA + Enzyme N6-(dihydrolipoyl)lysine <=> CoA + [Dihydrolipoyllysine-residue acetyltransferase] S-acetyldihydrolipoyllysine (R02569, EC 2.3.1.12). Catalysed by pyruvate dehydrogenase E2 component (dihydrolipoyllysine-residue acetyltransferase): KE3_0912.
- Alternative to steps 1-3: Pyruvate => Acetyl-CoA. Pyruvate + CoA + NAD+ <=> Acetyl-CoA + CO2 + NADH + H+ (R00209, EC 1.2.1.104). Catalysed by pyruvate dehydrogenase E1 component subunit alpha: KE3_0910; pyruvate dehydrogenase E1 component subunit beta: KE3_0911; dihydrolipoyl dehydrogenase: KE3_0913; pyruvate dehydrogenase E2 component (dihydrolipoyllysine-residue acetyltransferase): KE3_0912.
4) Enzyme N6-(dihydrolipoyl)lysine <=> Enzyme N6-(lipoyl)lysine. Enzyme N6-(dihydrolipoyl)lysine + NAD+ <=> Enzyme N6-(lipoyl)lysine + NADH + H+ (R07618, EC 1.8.1.4). Catalysed by dihydrolipoyl dehydrogenase: KE3_0913.

Further reactions:
- Oxaloacetate => Phosphoenolpyruvate. ATP + Oxaloacetate <=> ADP + Phosphoenolpyruvate + CO2 (R00341, EC 4.1.1.49). Catalysed by phosphoenolpyruvate carboxykinase (ATP): KE3_0660.

Name of this pathway: Citrate cycle (TCA cycle) - Streptococcus lutetiensis
KEGG pathway slu00020
Class: Metabolism > Carbohydrate metabolism

Modules complete in this genome:
- Citrate cycle, first carbon oxidation, oxaloacetate => 2-oxoglutarate (M00010)
- Pyruvate oxidation, pyruvate => acetyl-CoA (M00307)
